Organism: Porphyrobacter LM 6, genome GCF_001720465.1 (Alphaproteobacteria); 5 of 8 orthologous groups of one pathway present.

- PdxB, 4-phosphoerythronate dehydrogenase (COG1052; EC 1.1.1.290): BG023_RS10050 (WP_069310329.1, 337 aa)
- dxs, Deoxyxylulose-5-phosphate synthase (COG1154; EC 2.2.1.7): BG023_RS01760 (WP_069308928.1, 642 aa)
- pdxA, 4-hydroxy-L-threonine phosphate dehydrogenase PdxA (COG1995; EC 1.1.1.262): BG023_RS12045 (WP_069310672.1, 339 aa)
- pdxJ, Pyridoxine 5'-phosphate synthase PdxJ (COG0854; EC 2.6.99.2): BG023_RS07145 (WP_069309850.1, 251 aa)
- pdxH, Pyridoxine/pyridoxamine 5'-phosphate oxidase (COG0259; EC 1.4.3.5): BG023_RS02480 (WP_083234493.1, 218 aa), BG023_RS07380 (WP_069309890.1, 193 aa)
Not found in this genome: pdxK (COG2240), SNZ1 (COG0214), SNZ2 (COG0311)

Pathway or system: Pyridoxal phosphate biosynthesis.
